Coenzyme metabolism > prenylquinone biosynthesis > solanesyl diphosphate synthase activities
Triticum dicoccoides, MapMan bin assignment (PLAZA 5.0)

Identifier: 7.8.2
Parent bin: Coenzyme metabolism > prenylquinone biosynthesis
Child terms with annotated genes: Coenzyme metabolism > prenylquinone biosynthesis > solanesyl diphosphate synthase activities > solanesyl diphosphate synthase (SPS1/2) (2); Coenzyme metabolism > prenylquinone biosynthesis > solanesyl diphosphate synthase activities > trans-long-chain prenyl diphosphate synthase (PPPS) (2)

Coenzyme metabolism > prenylquinone biosynthesis > solanesyl diphosphate synthase activities > solanesyl diphosphate synthase (SPS1/2) (2):
- LOC119293764 (solanesyl-diphosphate synthase 2, chloroplastic)
- TRIDC1BG071020

Coenzyme metabolism > prenylquinone biosynthesis > solanesyl diphosphate synthase activities > trans-long-chain prenyl diphosphate synthase (PPPS) (2):
- LOC119337522 (solanesyl-diphosphate synthase 1, mitochondrial)
- LOC119329994 (solanesyl-diphosphate synthase 1, mitochondrial-like)
